Lipoprotein biosynthesis (signal peptide cleavage) in Pseudolactococcus piscium

Class: Protein modification. Proteins placed by automatic annotation (unreviewed entries).

Other members. Genes: lspA (RU86_GL002155, A0A2A5S0Q4)
